Organism: Brenneria salicis ATCC 15712 = DSM 30166. Proteins placed by automatic annotation (unreviewed entries).

Member: phosphatidylglycerol--prolipoprotein diacylglyceryl transferase (EC 2.5.1.145). Genes: lgt (DES54_10770, A0A366I8F3)
  L-cysteinyl-[prolipoprotein] + a 1,2-diacyl-sn-glycero-3-phospho-(1'-sn-glycerol) = an S-1,2-diacyl-sn-glyceryl-L-cysteinyl-[prolipoprotein] + sn-glycerol 1-phosphate + H(+) [RHEA:56712]

Pathway: lipoprotein biosynthesis (diacylglyceryl transfer) (protein modification) in Brenneria salicis ATCC 15712 = DSM 30166.
